# ZNF729
Organism: Homo sapiens
Evidence: text mining, prediction, high-throughput screens or automatic expansion of pathway diagrams; not curated as such by hand
Identifier: A6NN14
Protein name: Zinc finger protein 729

Text-mined or predicted regulation:
Transcription factors without a cited paper, each regulates transcription of ZNF729: CEBPA, ESR1 [PAZAR, DoRothEA confidence D]

Intercellular roles and location: intracellular